Organism: Stenotrophomonas maltophilia K279a, genome GCF_000072485.1 (Gammaproteobacteria); 14 of 15 orthologous groups of one pathway present.

- NuoB, NADH:ubiquinone oxidoreductase 20 kD subunit (chain B) or related Fe-S oxidoreductase (COG0377; EC 7.1.1.2): SMLT_RS16200 (WP_005410463.1, 184 aa)
  a ubiquinone + NADH + 5 H(+)(in) = a ubiquinol + NAD(+) + 4 H(+)(out)
- NuoD, NADH:ubiquinone oxidoreductase 49 kD subunit (chain D) (COG0649; EC 7.1.1.2): SMLT_RS16190 (WP_005410461.1, 435 aa)
  a ubiquinone + NADH + 5 H(+)(in) = a ubiquinol + NAD(+) + 4 H(+)(out)
- NuoK, NADH:ubiquinone oxidoreductase subunit 11 or 4L (chain K) (COG0713; EC 7.1.1.2): SMLT_RS16155 (WP_005410454.1, 101 aa)
  a ubiquinone + NADH + 5 H(+)(in) = a ubiquinol + NAD(+) + 4 H(+)(out)
- NuoA, NADH:ubiquinone oxidoreductase subunit 3 (chain A) (COG0838; EC 7.1.1.2): SMLT_RS16205 (WP_005414075.1, 118 aa)
  a ubiquinone + NADH + 5 H(+)(in) = a ubiquinol + NAD(+) + 4 H(+)(out)
- NuoJ, NADH:ubiquinone oxidoreductase subunit 6 (chain J) (COG0839; EC 7.1.1.2): SMLT_RS16160 (WP_010486441.1, 218 aa)
  a ubiquinone + NADH + 5 H(+)(in) = a ubiquinol + NAD(+) + 4 H(+)(out)
- NuoC, NADH:ubiquinone oxidoreductase 27 kD subunit (chain C) (COG0852; EC 7.1.1.2): SMLT_RS16195 (WP_005410462.1, 249 aa)
  a ubiquinone + NADH + 5 H(+)(in) = a ubiquinol + NAD(+) + 4 H(+)(out)
- NuoH, NADH:ubiquinone oxidoreductase subunit 1 (chain H) (COG1005; EC 7.1.1.2): SMLT_RS16170 (WP_005410457.1, 364 aa)
  a ubiquinone + NADH + 5 H(+)(in) = a ubiquinol + NAD(+) + 4 H(+)(out)
- NuoN, NADH:ubiquinone oxidoreductase subunit 2 (chain N) (COG1007; EC 7.1.1.2): SMLT_RS16140 (WP_005410451.1, 486 aa)
  a ubiquinone + NADH + 5 H(+)(in) = a ubiquinol + NAD(+) + 4 H(+)(out)
- NuoM, NADH:ubiquinone oxidoreductase subunit 4 (chain M) (COG1008; EC 7.1.1.2): SMLT_RS16145 (WP_005410452.1, 502 aa)
  a ubiquinone + NADH + 5 H(+)(in) = a ubiquinol + NAD(+) + 4 H(+)(out)
- NuoL, Membrane H+-translocase/NADH:ubiquinone oxidoreductase subunit 5 (chain L)/Multisubunit Na+/H+ antiporter, MnhA subunit (COG1009; EC 7.1.1.2): SMLT_RS16150 (WP_012480880.1, 719 aa), SMLT_RS20575 (WP_012481446.1, 943 aa)
  a ubiquinone + NADH + 5 H(+)(in) = a ubiquinol + NAD(+) + 4 H(+)(out)
- NuoG, NADH dehydrogenase/NADH:ubiquinone oxidoreductase 75 kD subunit (chain G) (COG1034; EC 7.1.1.2): SMLT_RS16175 (WP_012480881.1, 744 aa)
  a ubiquinone + NADH + 5 H(+)(in) = a ubiquinol + NAD(+) + 4 H(+)(out)
- NuoI, Formate hydrogenlyase subunit 6/NADH:ubiquinone oxidoreductase 23 kD subunit (chain I) (COG1143; EC 7.1.1.2): SMLT_RS08755 (WP_004153175.1, 93 aa), SMLT_RS16165 (WP_005410456.1, 162 aa)
  a ubiquinone + NADH + 5 H(+)(in) = a ubiquinol + NAD(+) + 4 H(+)(out)
- NuoF, NADH:ubiquinone oxidoreductase, NADH-binding 51 kD subunit (chain F) (COG1894; EC 7.1.1.2): SMLT_RS16180 (WP_010486436.1, 446 aa)
  a ubiquinone + NADH + 5 H(+)(in) = a ubiquinol + NAD(+) + 4 H(+)(out)
- NuoE, NADH:ubiquinone oxidoreductase 24 kD subunit (chain E) (COG1905; EC 7.1.1.2): SMLT_RS16185 (WP_005410460.1, 175 aa)
  a ubiquinone + NADH + 5 H(+)(in) = a ubiquinol + NAD(+) + 4 H(+)(out)
Not found in this genome: NDUFA12 (COG3761)

Pathway or system: NADH dehydrogenase.
